Target: Oxa1l
Organism: Mus musculus (translated from human by orthology)
Evidence: text mining, prediction, high-throughput screens or automatic expansion of pathway diagrams; not curated as such by hand
Identifier: Q8BGA9
Protein name: Mitochondrial inner membrane protein OXA1L

Text-mined or predicted regulation:
Transcription factors without a cited paper, each regulates transcription of Oxa1l: E2f4, Esr1, Ets1, Hnf4a, Mitf [PAZAR, DoRothEA confidence D]; Esr2 [ReMap, DoRothEA confidence D]; Tfap2c [JASPAR, PAZAR, DoRothEA confidence C]; Yy1, Zfp110, Zfp369 [ENCODE-proximal]